Lutropin-choriogonadotropic hormone receptor (LHCGR, UniProt Q8SPS8)

Organism: Bos taurus

Transport:
Glycoprotein hormones alpha chain: Extracellular Space => Cytosol; Lutropin subunit beta: Extracellular Space => Cytosol; transporter in Cell Membrane

Reactions it takes part in:
Lutropin-choriogonadotropic hormone receptor + Guanosine triphosphate => Guanine nucleotide-binding protein alpha + Lutropin-choriogonadotropic hormone receptor + Guanosine diphosphate + Guanine nucleotide-binding protein gamma-beta; catalysed by Guanine nucleotide-binding protein alpha-beta-gamma

Function:
Receptor for lutropin-choriogonadotropic hormone. The activity of this receptor is mediated by G proteins which activate adenylate cyclase.